A KEGG organism pathway
Organism: Actinoalloteichus sp. GBA129-24 (Prokaryotes > Bacteria > Actinomycetota > Actinoalloteichus)
The steps and any description are KEGG's general ones. This genome's genes are matched to them by orthology.

[Reaction sequence 1]
(1) L-Aspartate => 4-Phospho-L-aspartate. ATP + L-Aspartate <=> ADP + 4-Phospho-L-aspartate (R00480, EC 2.7.2.4). Catalysed by aspartate kinase: UA75_01090.
(2) 4-Phospho-L-aspartate => L-Aspartate 4-semialdehyde. L-Aspartate 4-semialdehyde + Orthophosphate + NADP+ <=> 4-Phospho-L-aspartate + NADPH + H+ (R02291, EC 1.2.1.11). Catalysed by aspartate-semialdehyde dehydrogenase: UA75_01095.
(3) L-Aspartate 4-semialdehyde <=> L-Homoserine. L-Homoserine + NAD+ <=> L-Aspartate 4-semialdehyde + NADH + H+ (R01773, EC 1.1.1.3). Catalysed by homoserine dehydrogenase: UA75_06965. Alternatively: L-Homoserine + NADP+ <=> L-Aspartate 4-semialdehyde + NADPH + H+ (R01775, EC 1.1.1.3). Catalysed by homoserine dehydrogenase: UA75_06965.
(4) L-Homoserine => O-Phospho-L-homoserine. ATP + L-Homoserine <=> ADP + O-Phospho-L-homoserine (R01771, EC 2.7.1.39). Catalysed by homoserine kinase: UA75_06975.
(5) O-Phospho-L-homoserine => L-Threonine. O-Phospho-L-homoserine + H2O <=> L-Threonine + Orthophosphate (R01466, EC 4.2.3.1). Catalysed by threonine synthase: UA75_06970, UA75_08270.

[Reaction sequence 2]
(1) L-Aspartate => 4-Phospho-L-aspartate. Reaction R00480 (UA75_01090), as in step 1 of reaction sequence 1.
(2) 4-Phospho-L-aspartate => L-Aspartate 4-semialdehyde. Reaction R02291 (UA75_01095), as in step 2 of reaction sequence 1.
(3) L-Aspartate 4-semialdehyde => L-2,4-Diaminobutanoate. L-Glutamate + L-Aspartate 4-semialdehyde <=> 2-Oxoglutarate + L-2,4-Diaminobutanoate (R06977, EC 2.6.1.76). Catalysed by diaminobutyrate-2-oxoglutarate transaminase: UA75_01840.
(4) L-2,4-Diaminobutanoate => N(gamma)-Acetyldiaminobutyrate. L-2,4-Diaminobutanoate + Acetyl-CoA <=> N(gamma)-Acetyldiaminobutyrate + CoA (R06978, EC 2.3.1.178). Catalysed by L-2,4-diaminobutyric acid acetyltransferase: UA75_01835.
(5) N(gamma)-Acetyldiaminobutyrate => Ectoine. N(gamma)-Acetyldiaminobutyrate <=> H2O + Ectoine (R06979, EC 4.2.1.108). Catalysed by L-ectoine synthase: UA75_01845, UA75_06910.

[Reaction sequence 3]
(1) 3-Phospho-D-glycerate <=> 3-Phosphonooxypyruvate. 3-Phospho-D-glycerate + NAD+ <=> 3-Phosphonooxypyruvate + NADH + H+ (R01513, EC 1.1.1.95). Catalysed by D-3-phosphoglycerate dehydrogenase / 2-oxoglutarate reductase: UA75_05635, UA75_26505.
(2) 3-Phosphonooxypyruvate <=> O-Phospho-L-serine. O-Phospho-L-serine + 2-Oxoglutarate <=> 3-Phosphonooxypyruvate + L-Glutamate (R04173, EC 2.6.1.52). Catalysed by phosphoserine aminotransferase: UA75_28795.
(3) O-Phospho-L-serine => L-Serine. O-Phospho-L-serine + H2O <=> L-Serine + Orthophosphate (R00582, EC 3.1.3.3). Catalysed by phosphoserine phosphatase: UA75_06155.

[Reaction sequence 4]
(1) Glycine + Lipoylprotein <=> [Protein]-S8-aminomethyldihydrolipoyllysine + CO2 (R03425, EC 1.4.4.2). Catalysed by glycine cleavage system P protein (glycine dehydrogenase): UA75_11490.
(2) [Protein]-S8-aminomethyldihydrolipoyllysine + Tetrahydrofolate <=> Dihydrolipoylprotein + 5,10-Methylenetetrahydrofolate + Ammonia (R04125, EC 2.1.2.10). Catalysed by glycine cleavage system T protein (aminomethyltransferase): UA75_25625.
(3) Dihydrolipoylprotein => Lipoylprotein. Dihydrolipoylprotein + NAD+ <=> Lipoylprotein + NADH + H+ (R03815, EC 1.8.1.4). Catalysed by dihydrolipoyl dehydrogenase: UA75_06125, UA75_25645.
(4) From the substrate of step 2: Glycine + Tetrahydrofolate => Ammonia + 5,10-Methylenetetrahydrofolate. Glycine + Tetrahydrofolate + NAD+ <=> 5,10-Methylenetetrahydrofolate + Ammonia + CO2 + NADH + H+ (R01221, EC 1.4.1.27). Catalysed by glycine cleavage system P protein (glycine dehydrogenase): UA75_11490; dihydrolipoyl dehydrogenase: UA75_06125, UA75_25645; glycine cleavage system T protein (aminomethyltransferase): UA75_25625; glycine cleavage system H protein: UA75_11465.

[Reaction sequence 5]
(1) L-Serine + L-Homocysteine => L-Cystathionine. L-Serine + L-Homocysteine <=> L-Cystathionine + H2O (R01290, EC 4.2.1.22). Catalysed by cystathionine beta-synthase: UA75_03950.
(2) L-Cystathionine <=> L-Cysteine. L-Cystathionine + H2O <=> L-Cysteine + Ammonia + 2-Oxobutanoate (R01001, EC 4.4.1.1). Catalysed by cystathionine gamma-lyase: UA75_26390.

[Reaction sequence 6 (genes listed for only part of it)]
(1) Betaine => N,N-Dimethylglycine. Reaction R13016. No gene is listed for this step.
(2) N,N-Dimethylglycine => Sarcosine. N,N-Dimethylglycine + Tetrahydrofolate + Oxygen <=> Sarcosine + 5,10-Methylenetetrahydrofolate + Hydrogen peroxide (R01564, EC 1.5.3.10). Catalysed by dimethylglycine oxidase: UA75_06595.
(3) Sarcosine => Glycine. Sarcosine + H2O + Oxygen <=> Glycine + Formaldehyde + Hydrogen peroxide (R00610, EC 1.5.3.1). Catalysed by sarcosine oxidase: UA75_11420.
(4) Glycine <=> L-Serine. 5,10-Methylenetetrahydrofolate + Glycine + H2O <=> Tetrahydrofolate + L-Serine (R00945, EC 2.1.2.1). Catalysed by glycine hydroxymethyltransferase: UA75_07015.
(5) L-Serine => Pyruvate. L-Serine <=> Pyruvate + Ammonia (R00220, EC 4.3.1.19). Catalysed by threonine dehydratase: UA75_04085, UA75_16650, UA75_26690.

[Further reactions]
* Betaine aldehyde => Betaine. Betaine aldehyde + NAD+ + H2O <=> Betaine + NADH + 2 H+ (R02565, EC 1.2.1.8). Catalysed by betaine-aldehyde dehydrogenase: UA75_11670.
* Betaine aldehyde => Betaine. Betaine aldehyde + NADP+ + H2O <=> Betaine + NADPH + 2 H+ (R02566, EC 1.2.1.8). Catalysed by betaine-aldehyde dehydrogenase: UA75_11670.
* L-2,4-Diaminobutanoate => 1,3-Diaminopropane. L-2,4-Diaminobutanoate <=> 1,3-Diaminopropane + CO2 (R07650, EC 4.1.1.86). Catalysed by L-2,4-diaminobutyrate decarboxylase: UA75_12115.
* Ectoine => 5-Hydroxyectoine. Ectoine + 2-Oxoglutarate + Oxygen <=> 5-Hydroxyectoine + Succinate + CO2 (R08050, EC 1.14.11.55). Catalysed by ectoine hydroxylase: UA75_01850.
* L-Threonine <=> Glycine. L-Threonine <=> Glycine + Acetaldehyde (R00751, EC 4.1.2.48). Catalysed by threonine aldolase: UA75_29860.
* Aminoacetone => Methylglyoxal. Aminoacetone + H2O + Oxygen <=> Methylglyoxal + Ammonia + Hydrogen peroxide (R02529, EC 1.4.3.4). Catalysed by monoamine oxidase: UA75_08495.
* Glycine <=> Glyoxylate. Glycine + 2-Oxoglutarate <=> Glyoxylate + L-Glutamate (R00372, EC 2.6.1.44). Catalysed by alanine-glyoxylate transaminase / serine-glyoxylate transaminase / serine-pyruvate transaminase: UA75_10300.
* Glycine => Guanidinoacetate. L-Arginine + Glycine <=> L-Ornithine + Guanidinoacetate (R00565, EC 2.1.4.1). Catalysed by glycine amidinotransferase: UA75_05160.
* Glycine <=> L-Allothreonine. L-Allothreonine <=> Glycine + Acetaldehyde (R06171, EC 4.1.2.48). Catalysed by threonine aldolase: UA75_29860.
* L-Threonine => 2-Oxobutanoate. L-Threonine <=> 2-Oxobutanoate + Ammonia (R00996, EC 4.3.1.19). Catalysed by threonine dehydratase: UA75_04085, UA75_16650, UA75_26690.
* L-Serine <=> Hydroxypyruvate. L-Serine + Pyruvate <=> Hydroxypyruvate + L-Alanine (R00585, EC 2.6.1.51). Catalysed by alanine-glyoxylate transaminase / serine-glyoxylate transaminase / serine-pyruvate transaminase: UA75_10300.
* L-Serine <=> Glycine. L-Serine + Glyoxylate <=> Hydroxypyruvate + Glycine (R00588, EC 2.6.1.45). Catalysed by alanine-glyoxylate transaminase / serine-glyoxylate transaminase / serine-pyruvate transaminase: UA75_10300.
* L-Serine => L-Cysteine. L-Serine + Hydrogen sulfide <=> L-Cysteine + H2O (R00891, EC 4.2.1.22). Catalysed by cystathionine beta-synthase: UA75_03950.
* L-Serine => L-Tryptophan. L-Serine + Indoleglycerol phosphate <=> L-Tryptophan + D-Glyceraldehyde 3-phosphate + H2O (R02722, EC 4.2.1.20). Catalysed by tryptophan synthase alpha chain: UA75_10025; tryptophan synthase beta chain: UA75_10020.
* D-Glycerate => 2-Phospho-D-glycerate. D-Glycerate + ATP <=> 2-Phospho-D-glycerate + ADP (R08572, EC 2.7.1.165). Catalysed by glycerate 2-kinase: UA75_22280, UA75_25585.
* 2-Phospho-D-glycerate <=> 3-Phospho-D-glycerate (R01518, EC 5.4.2.11). Catalysed by 2,3-bisphosphoglycerate-dependent phosphoglycerate mutase: UA75_02240, UA75_09695.

The pathway described above: Glycine, serine and threonine metabolism - Actinoalloteichus sp. GBA129-24
KEGG pathway acti00260
Class: Metabolism > Amino acid metabolism

[Modules complete in this genome]
* Serine biosynthesis, glycerate-3P => serine (M00020)
* Ectoine biosynthesis, aspartate => ectoine (M00033)
* Cysteine biosynthesis, homocysteine + serine => cysteine (M00338)
* Threonine biosynthesis, aspartate => homoserine => threonine (M00018)
* Glycine cleavage system (M00621)
